GDP-L-fucose biosynthesis via de novo pathway in Angiostrongylus costaricensis

Class: Nucleotide-sugar biosynthesis. Proteins placed by automatic annotation (unreviewed entries).

Other members. Genes: ACOC_LOCUS10278 (A0A0R3PW07), ACOC_LOCUS10588 (A0A0R3PWN2)
